Organism: Flavobacterium aquatile LMG 4008 = ATCC 11947. Proteins placed by automatic annotation (unreviewed entries).

Sub-pathway: (S)-tetrahydrodipicolinate from L-aspartate
Step 1 of 4: aspartate kinase (EC 2.7.2.4). Genes: LG45_05505 (A0A095U3F3)
  L-aspartate + ATP = 4-phospho-L-aspartate + ADP [RHEA:23776]
Step 1 of 4: aspartate kinase (EC 2.7.2.4); homoserine dehydrogenase (EC 1.1.1.3). Genes: LG45_11260 (A0A095ST00)
  L-aspartate + ATP = 4-phospho-L-aspartate + ADP [RHEA:23776]
  L-homoserine + NADP(+) = L-aspartate 4-semialdehyde + NADPH + H(+) [RHEA:15761]
  L-homoserine + NAD(+) = L-aspartate 4-semialdehyde + NADH + H(+) [RHEA:15757]
Step 2 of 4: aspartate-semialdehyde dehydrogenase (EC 1.2.1.11). Genes: asd (LG45_05635, A0A095U3H3)
  L-aspartate 4-semialdehyde + phosphate + NADP(+) = 4-phospho-L-aspartate + NADPH + H(+) [RHEA:24284]
Step 3 of 4: 4-hydroxy-tetrahydrodipicolinate synthase (EC 4.3.3.7). Genes: dapA (LG45_14795, A0A095TYL1)
  L-aspartate 4-semialdehyde + pyruvate = (2S,4S)-4-hydroxy-2,3,4,5-tetrahydrodipicolinate + H2O + H(+) [RHEA:34171]

Sub-pathway: DL-2,6-diaminopimelate from LL-2,6-diaminopimelate
Step 1 of 1: diaminopimelate epimerase (EC 5.1.1.7). Genes: dapF (LG45_01980, A0A095SY01)
  (2S,6S)-2,6-diaminopimelate = meso-2,6-diaminopimelate [RHEA:15393]

Sub-pathway: L-lysine from DL-2,6-diaminopimelate
Step 1 of 1: diaminopimelate decarboxylase (EC 4.1.1.20). Genes: lysA (LG45_08365, A0A095SUF4)
  meso-2,6-diaminopimelate + H(+) = L-lysine + CO2 [RHEA:15101]

Pathway: L-lysine biosynthesis via DAP pathway (amino-acid biosynthesis) in Flavobacterium aquatile LMG 4008 = ATCC 11947.
